Organism: Massilia violaceinigra. Proteins placed by automatic annotation (unreviewed entries).

Member: ethanolamine ammonia-lyase (EC 4.3.1.7). Genes: eutC (CR152_20230, A0A2D2DNM4), eutB (CR152_20235, A0A2D2DNN5)
  ethanolamine = acetaldehyde + NH4(+) [RHEA:15313]

Pathway: ethanolamine degradation (amine and polyamine degradation) in Massilia violaceinigra.
